Organism: Durio zibethinus
Source: MapMan bin assignment (PLAZA 5.0)

Component NdhL (1):
Duzib251G0266

Component NdhM (1):
Duzib093G1369

Component NdhN (1):
Duzib168G2173

Component NdhO (2):
Duzib147G0634, Duzib264G1294

MapMan bin: Photosynthesis > photophosphorylation > chlororespiration > NADH dehydrogenase-like (NDH) complex > subcomplex A
Identifier: 1.1.8.1.2
Parent bin: Photosynthesis > photophosphorylation > chlororespiration > NADH dehydrogenase-like (NDH) complex
Child terms with annotated genes: Photosynthesis > photophosphorylation > chlororespiration > NADH dehydrogenase-like (NDH) complex > subcomplex A > component NdhL (1); Photosynthesis > photophosphorylation > chlororespiration > NADH dehydrogenase-like (NDH) complex > subcomplex A > component NdhM (1); Photosynthesis > photophosphorylation > chlororespiration > NADH dehydrogenase-like (NDH) complex > subcomplex A > component NdhN (1); Photosynthesis > photophosphorylation > chlororespiration > NADH dehydrogenase-like (NDH) complex > subcomplex A > component NdhO (2)
